# Cell cycle organisation > mitosis and meiosis > sister chromatid separation > cohesin dissociation > separase (ESP1)

Organism: Daucus carota
Source: MapMan bin assignment (PLAZA 5.0)

Genes assigned to this bin (1):
- DCAR_005626

Identifier: 13.3.4.4.3
Parent bin: Cell cycle organisation > mitosis and meiosis > sister chromatid separation > cohesin dissociation
